Organism: Natronococcus occultus SP4. Proteins placed by automatic annotation (unreviewed entries).

Sub-pathway: N-formimidoyl-L-glutamate from L-histidine
Step 1 of 3: histidine ammonia-lyase (EC 4.3.1.3). Genes: Natoc_3228 (L0K1U1)
  L-histidine = trans-urocanate + NH4(+) [RHEA:21232]
Step 2 of 3: urocanate hydratase (EC 4.2.1.49). Genes: hutU (Natoc_3232, L0K343)
  4-imidazolone-5-propanoate = trans-urocanate + H2O [RHEA:13101]
Step 3 of 3: imidazolonepropionase (EC 3.5.2.7). Genes: hutI (Natoc_3230, L0K4D3)
  4-imidazolone-5-propanoate + H2O = N-formimidoyl-L-glutamate [RHEA:23660]

Pathway: L-histidine degradation into L-glutamate (amino-acid degradation) in Natronococcus occultus SP4.
